L-valine biosynthesis

Organism: Catharanthus roseus
Source: CroseusCyc enzyme list, placed on PMN pathways by enzyme name (computationally predicted pathway/genome database)

Identifier: VALSYN-PWY
Pathway class: L-valine Biosynthesis
Part of: superpathway of branched chain amino acid biosynthesis; superpathway of isoleucine and valine biosynthesis
Linked pathways: 3-methyl-2-oxobutanoate -> phosphopantothenate biosynthesis I -> L-alanine biosynthesis I -> L-leucine biosynthesis
Evidence in the reference record: experimental

Summary (from the reference record of this pathway):
All three branched-chain amino acids, leucine, isoleucine and valine, are essential amino acids, which human and animals must obtain from their diet. The biosynthesis pathways in plants are largely inferred from microbial pathways. Valine and leucine are both derived from pyruvate. Their biosynthesis shares the same initial steps. On the other hand, isoleucine is derived from threonine. However, the isoleucine biosynthesis pathway is almost parallel to valine biosynthesis, except for its first step which involves a threonine deaminase. These two pathways share four common enzymes, each enzyme has dual substrate specificity. Many steps in the branched-chain amino acid biosynthesis pathways are commercially significant targets for herbicides. They include threonine deaminase, acetolactate synthase, and ketol-acid reductoisomerase. This pathway occurs in plastids.

Reactions in order:
1. H+ + 2 pyruvate => (S)-2-acetolactate + CO2 (EC 2.2.1.6; ACETOLACTSYN-RXN)
   enzyme: acetolactate synthase, encoded by CRO_135771, CRO_139087, CRO_105884
2. (S)-2-acetolactate + NADPH + H+ => (2R)-2,3-dihydroxy-3-methylbutanoate + NADP+ (EC 1.1.1.86; ACETOLACTREDUCTOISOM-RXN)
   enzyme: (2R)-2,3-dihydroxy-3-methylbutanoate:NADP+ oxidoreductase (isomerizing), encoded by CRO_104011
3. (2R)-2,3-dihydroxy-3-methylbutanoate => 3-methyl-2-oxobutanoate + H2O (EC 4.2.1.9; DIHYDROXYISOVALDEHYDRAT-RXN)
   enzyme: 2,3-dihydroxy-isovalerate dehydratase, encoded by CRO_125777
4. L-glutamate + 3-methyl-2-oxobutanoate <=> L-valine + 2-oxoglutarate (EC 2.6.1.42; BRANCHED-CHAINAMINOTRANSFERVAL-RXN)
   no enzyme is linked to this step in the database

Genes (5): CRO_135771, CRO_139087, CRO_105884, CRO_104011, CRO_125777
